Lipoprotein biosynthesis (N-acyl transfer) in Burkholderia dolosa

Class: Protein modification. Proteins placed by automatic annotation (unreviewed entries).

Member: apolipoprotein N-acyltransferase (EC 2.3.1.269). Genes: lnt (I6K02_03960, A0A892IBA6)
  N-terminal S-1,2-diacyl-sn-glyceryl-L-cysteinyl-[lipoprotein] + a glycerophospholipid = N-acyl-S-1,2-diacyl-sn-glyceryl-L-cysteinyl-[lipoprotein] + a 2-acyl-sn-glycero-3-phospholipid + H(+) [RHEA:48228]
